Protein biosynthesis > ribosome biogenesis > small ribosomal subunit (SSU) > SSU processome > pre-40S ribosomal subunit nuclear assembly > assembly factor (NOC4)
Lotus japonicus, MapMan bin assignment (PLAZA 5.0)

Identifier: 17.1.3.2.1.13
Parent bin: Protein biosynthesis > ribosome biogenesis > small ribosomal subunit (SSU) > SSU processome > pre-40S ribosomal subunit nuclear assembly

Genes assigned to this bin (1):
- LjContig00141g0017492
